Organism: Hericium alpestre. Proteins placed by automatic annotation (unreviewed entries).

Sub-pathway: L-homocysteine from S-adenosyl-L-homocysteine
Step 1 of 1: adenosylhomocysteinase (EC 3.13.2.1). Genes: EWM64_g4346 (A0A4Y9ZZS7)
  S-adenosyl-L-homocysteine + H2O = L-homocysteine + adenosine [RHEA:21708]

Pathway: L-homocysteine biosynthesis (amino-acid biosynthesis) in Hericium alpestre.
